Lysine biosynthesis in Altererythrobacter xiamenensis CGMCC 1 12494
Subsystem of EMBL GEMs Altererythrobacter xiamenensis CGMCC 1 12494, a genome-scale metabolic model of Altererythrobacter xiamenensis CGMCC 1 12494. It holds 3 reactions and 2 genes.
The model file names no subsystems; reactions are grouped by the subsystem or pathway that their identifiers have in BiGG, VMH, KEGG or MetaCyc, so a group may be only a fragment of its pathway.

reaction | equation | compartment | EC | gene rule | PMID
THPAT: L-2,3,4,5-tetrahydrodipicolinate N2-acetyltransferase | Acetyl-CoA + H2O + 2,3,4,5-Tetrahydrodipicolinate → CoA + N-Acetyl-L-2-amino-6-oxopimelate | cytosol | 2.3.1.89 | WP_086437253.1 | -
ADAPAT: E N-acetyl-L,L-diaminopimelate aminotransferase | L-Glutamate + N-Acetyl-L-2-amino-6-oxopimelate ⇌ 2-Oxoglutarate + N6-Acetyl-LL-2,6-diaminoheptanedioate | cytosol | 2.6.1.- | WP_086437383.1 | -
DAPDA: N-acetyl-L,L-diaminopimelate deacetylase | H2O + N6-Acetyl-LL-2,6-diaminoheptanedioate ⇌ LL-2,6-Diaminoheptanedioate + Acetate | cytosol | 3.5.1.47 | - | -

Genes: WP_086437383.1, WP_086437253.1